# Protein homeostasis > proteolysis > cysteine-type peptidase activities > C15-class pyrrolidone-carboxylate peptidase

Organism: Setaria italica
Source: MapMan bin assignment (PLAZA 5.0)

Genes assigned to this bin (3):
- Seita.5G170200
- Seita.9G393300
- Seita.2G408400

Identifier: 19.4.1.4
Parent bin: Protein homeostasis > proteolysis > cysteine-type peptidase activities
